Pathway: ABC transporters - Oceanithermus profundus
KEGG pathway opr02010
Organism: Oceanithermus profundus (Prokaryotes > Bacteria > Deinococcota > Oceanithermus)
Derived from the reference map by orthology, which does not show that the pathway is active here.
Class: Environmental Information Processing > Membrane transport

Interactions and regulation (reference wiring, genes placed by orthology):
Orthophosphate is linked to the complex of Ocepr_1832 [pstB] + Ocepr_1833 [pstA] + Ocepr_1834 [pstC] + Ocepr_1835 [pstS] (relation type not given).
Tungstate is linked to the complex of Ocepr_2067 [tupC] + Ocepr_2068 [tupB] + Ocepr_2069 [tupA] (relation type not given).
Orthophosphoric monoester is linked to the complex of Ocepr_1855 [phnC] + Ocepr_1856 [phnE] + Ocepr_1854 [phnD] (relation type not given).
Sodium cation is linked to the complex of Ocepr_1079 [natA] + Ocepr_1080 [natB] (relation type not given).
Spermidine/Putrescine is linked to the complex of Ocepr_0991 [potA] + Ocepr_0990 [potB] + Ocepr_0989 [potC] + Ocepr_0988 [potD] (relation type not given).
Thiamine is linked to the complex of Ocepr_0441 [thiP] + Ocepr_0440 [thiB] (relation type not given).
Fe3+ is linked to the complex of Ocepr_1636 [afuC] + Ocepr_1635 [afuB] + Ocepr_1634 [afuA] (relation type not given).
Molybdate is linked to the complex of Ocepr_0984 [modC] + Ocepr_0985 [modB] + Ocepr_0986 [modA] (relation type not given).
L-Amino acid is linked to the complex of Ocepr_1290 [aapP] + Ocepr_1291 [aapM] + Ocepr_1292 [aapQ] + Ocepr_1293 [aapJ] (relation type not given).
Lipoprotein is linked to the complex of Ocepr_0781 [lolD] + Ocepr_1987 [lolC_E_F] (relation type not given).
Lipopolysaccharide is linked to the complex of Ocepr_1286 [lptB] + Ocepr_1928 [lptG]/Ocepr_2090 [lptG] + Ocepr_1927 [lptF] (relation type not given).
Heme is linked to the complex of Ocepr_0630 [ccmA] + Ocepr_0631 [ccmB] + Ocepr_0635 [ccmC] (relation type not given).
Maltose/Maltodextrin is linked to Ocepr_1240 [msmX] (relation type not given).
Galactose oligosaccharide/Cyclomaltodextrin/Maltodextrin is linked to the complex of Ocepr_1240 [msmX] + Ocepr_0605 [ganQ] + Ocepr_0604 [ganP] + Ocepr_0603 [cycB] (relation type not given).
L-Valine/L-Leucine/L-Isoleucine is linked to the complex of Ocepr_0880 [livF]/Ocepr_1211 [livF]/Ocepr_2195 [livF] + Ocepr_0881 [livG]/Ocepr_1216 [livG]/Ocepr_2194 [livG] + Ocepr_0882 [livM]/Ocepr_1213 [livM]/Ocepr_2192 [livM] + Ocepr_0883 [livH]/Ocepr_1214 [livH]/Ocepr_2196 [livH] + Ocepr_0884 [livK]/Ocepr_1212 [livK]/Ocepr_2197 [livK] (relation type not given).
Melibiose/Raffinose/Isomaltotriose is linked to the complex of Ocepr_1240 [msmX] + Ocepr_0762 [msmG] + Ocepr_0761 [msmF] + Ocepr_0760 [msmE] (relation type not given).
Mannitol/D-Sorbitol is linked to Ocepr_1240 [msmX] (relation type not given).
Sucrose/Maltose/alpha,alpha-Trehalose is linked to Ocepr_1240 [msmX] (relation type not given).
alpha,alpha-Trehalose/Maltose is linked to the complex of Ocepr_0507 [thuG] + Ocepr_0506 [thuF] + Ocepr_0505 [thuE] (relation type not given).
Cellobiose is linked to Ocepr_1240 [msmX] (relation type not given).
alpha-1,5-L-Arabinobiose/alpha-1,5-L-Arabinotriose/alpha-1,5-L-Arabinotetraose is linked to Ocepr_1240 [msmX] (relation type not given).
Chitobiose is linked to Ocepr_1240 [msmX] (relation type not given).
D-Glucose/D-Mannose is linked to Ocepr_1240 [msmX] (relation type not given).
Adenosine/Inosine/Uridine is linked to the complex of Ocepr_0131 [bmpA]/Ocepr_0825 [bmpA] + Ocepr_0130 [nupC]/Ocepr_0303 [nupC] + Ocepr_0128 [nupA]/Ocepr_0826 [nupA] + Ocepr_0129 [nupB]/Ocepr_0304 [nupB] (relation type not given).
Zinc cation is linked to the complex of Ocepr_0925 [znuC] + Ocepr_0926 [znuB] + Ocepr_0186 [znuA] (relation type not given).
AI-2/D-Ribose/D-Xylose is linked to the complex of Ocepr_0370 [rbsA]/Ocepr_1346 [rbsA] + Ocepr_0369 [rbsC]/Ocepr_1345 [rbsC] + Ocepr_0371 [rbsB]/Ocepr_1347 [rbsB] (relation type not given).
Biotin is linked to Ocepr_2151 [bioY] (relation type not given).
AI-2 is linked to the complex of Ocepr_1039 [lsrA] + Ocepr_1037 [lsrD] + Ocepr_1038 [lsrC] + Ocepr_1036 [lsrB] (relation type not given).
Biotin is linked to Ocepr_2151 [bioY] (relation type not given).
sn-Glycerol 3-phosphate is linked to the complex of Ocepr_0077 [ugpE]/Ocepr_0420 [ugpE] + Ocepr_0078 [ugpA]/Ocepr_0419 [ugpA] + Ocepr_0079 [ugpB]/Ocepr_0099 [ugpB]/Ocepr_0418 [ugpB] (relation type not given).

Genes:
Ocepr_2069: ABC transporter, periplasmic binding protein [K05772]
Ocepr_2068: binding-protein-dependent transport systems inner membrane component [K05773]
Ocepr_2067: phosphate ABC transporter ATP-binding protein, PhoT family [K06857; EC 7.3.2.6]
Ocepr_0986: molybdenum ABC transporter, periplasmic molybdate-binding protein [K02020]
Ocepr_0985: molybdate ABC transporter, inner membrane subunit [K02018]
Ocepr_0984: ABC transporter related protein [K02017; EC 7.3.2.5]
Ocepr_1634: extracellular solute-binding protein family 1 [K02012]
Ocepr_1635: binding-protein-dependent transport systems inner membrane component [K02011]
Ocepr_1636: ABC transporter related protein [K02010; EC 7.2.2.7]
Ocepr_0440: ABC transporter, periplasmic binding protein, thiB subfamily [K02064]
Ocepr_0441: binding-protein-dependent transport systems inner membrane component [K02063]
Ocepr_0988: extracellular solute-binding protein family 1 [K11069]
Ocepr_0989: binding-protein-dependent transport systems inner membrane component [K11070]
Ocepr_0990: binding-protein-dependent transport systems inner membrane component [K11071]
Ocepr_0991: spermidine/putrescine ABC transporter ATPase subunit [K11072; EC 7.6.2.11]
Ocepr_1240: carbohydrate ABC transporter ATP-binding protein, CUT1 family [K10112; EC 7.5.2.-]
Ocepr_0603: carbohydrate ABC transporter substrate-binding protein, CUT1 family [K15770]
Ocepr_0604: carbohydrate ABC transporter membrane protein 1, CUT1 family [K15771]
Ocepr_0605: carbohydrate ABC transporter membrane protein 2, CUT1 family [K15772]
Ocepr_0760: carbohydrate ABC transporter substrate-binding protein, CUT1 family [K10117]
Ocepr_0761: carbohydrate ABC transporter membrane protein 1, CUT1 family [K10118]
Ocepr_0762: carbohydrate ABC transporter membrane protein 2, CUT1 family [K10119]
Ocepr_0505: extracellular solute-binding protein family 1 [K10236]
Ocepr_0506: maltose ABC transporter membrane protein;trehalose ABC transporter membrane protein;palatinose ABC transporter membrane protein;sucrose ABC transporter membrane protein [K10237]
Ocepr_0507: maltose ABC transporter membrane protein;trehalose ABC transporter membrane protein;palatinose ABC transporter membrane protein;sucrose ABC transporter membrane protein [K10238]
Ocepr_0131: nucleoside-binding protein [K07335]
Ocepr_0825: nucleoside-binding protein [K07335]
Ocepr_0129: nucleoside ABC transporter membrane protein [K23535]
Ocepr_0304: nucleoside ABC transporter membrane protein [K23535]
Ocepr_0130: nucleoside ABC transporter membrane protein [K23536]
Ocepr_0303: nucleoside ABC transporter membrane protein [K23536]
Ocepr_0128: nucleoside ABC transporter ATP-binding protein [K23537]
Ocepr_0826: nucleoside ABC transporter ATP-binding protein [K23537]
Ocepr_0371: monosaccharide ABC transporter substrate-binding protein, CUT2 family [K10439]
Ocepr_1347: monosaccharide ABC transporter substrate-binding protein, CUT2 family [K10439]
Ocepr_0369: monosaccharide ABC transporter membrane protein, CUT2 family [K10440]
Ocepr_1345: inner-membrane translocator [K10440]
Ocepr_0370: ABC transporter related protein [K10441; EC 7.5.2.7]
Ocepr_1346: ABC transporter related protein [K10441; EC 7.5.2.7]
Ocepr_0079: extracellular solute-binding protein family 1 [K05813]
Ocepr_0099: carbohydrate ABC transporter substrate-binding protein, CUT1 family [K05813]
Ocepr_0418: extracellular solute-binding protein family 1 [K05813]
Ocepr_0078: binding-protein-dependent transport systems inner membrane component [K05814]
Ocepr_0419: carbohydrate ABC transporter membrane protein 1, CUT1 family [K05814]
Ocepr_0077: binding-protein-dependent transport systems inner membrane component [K05815]
Ocepr_0420: carbohydrate ABC transporter membrane protein 2, CUT1 family [K05815]
Ocepr_1835: phosphate ABC transporter substrate-binding protein, PhoT family [K02040]
Ocepr_1834: phosphate ABC transporter membrane protein 1, PhoT family [K02037]
Ocepr_1833: phosphate ABC transporter membrane protein 2, PhoT family [K02038]
Ocepr_1832: phosphate ABC transporter ATP-binding protein, PhoT family [K02036; EC 7.3.2.1]
Ocepr_1854: phosphonate ABC transporter, periplasmic phosphonate-binding protein [K02044]
Ocepr_1856: phosphonate ABC transporter, inner membrane subunit [K02042]
Ocepr_1855: phosphonate ABC transporter, ATPase subunit [K02041; EC 7.3.2.2]
Ocepr_1293: amino acid ABC transporter substrate-binding protein, PAAT family [K09969]
Ocepr_1292: amino acid ABC transporter membrane protein 1, PAAT family [K09970]
Ocepr_1291: polar amino acid ABC transporter, inner membrane subunit [K09971]
Ocepr_1290: ABC transporter related protein [K09972; EC 7.4.2.1]
Ocepr_0884: Extracellular ligand-binding receptor [K01999]
Ocepr_1212: amino acid/amide ABC transporter substrate-binding protein, HAAT family [K01999]
Ocepr_2197: amino acid/amide ABC transporter substrate-binding protein, HAAT family [K01999]
Ocepr_0883: inner-membrane translocator [K01997]
Ocepr_1214: amino acid/amide ABC transporter membrane protein 1, HAAT family [K01997]
Ocepr_2196: amino acid/amide ABC transporter membrane protein 1, HAAT family [K01997]
Ocepr_0882: inner-membrane translocator [K01998]
Ocepr_1213: amino acid/amide ABC transporter membrane protein 2, HAAT family [K01998]
Ocepr_2192: amino acid/amide ABC transporter membrane protein 2, HAAT family [K01998]
Ocepr_0881: amino acid/amide ABC transporter ATP-binding protein 1, HAAT family [K01995]
Ocepr_1216: amino acid/amide ABC transporter ATP-binding protein 1, HAAT family [K01995]
Ocepr_2194: amino acid/amide ABC transporter ATP-binding protein 1, HAAT family [K01995]
Ocepr_0880: amino acid/amide ABC transporter ATP-binding protein 2, HAAT family [K01996]
Ocepr_1211: amino acid/amide ABC transporter ATP-binding protein 2, HAAT family [K01996]
Ocepr_2195: amino acid/amide ABC transporter ATP-binding protein 2, HAAT family [K01996]
Ocepr_0186: periplasmic solute binding protein [K09815]
Ocepr_0926: ABC-3 protein [K09816]
Ocepr_0925: ABC transporter related protein [K09817; EC 7.2.2.20]
Ocepr_2151: BioY protein [K03523]
Ocepr_1036: monosacharide ABC transporter periplasmic monosacharide-binding protein [K10555]
Ocepr_1038: inner-membrane translocator [K10556]
Ocepr_1037: monosaccharide ABC transporter membrane protein, CUT2 family [K10557]
Ocepr_1039: ABC transporter related protein [K10558]
Ocepr_1080: ABC-2 type transporter [K09696]
Ocepr_1079: ABC transporter related protein [K09697; EC 7.2.2.4]
Ocepr_1987: protein of unknown function DUF214 [K09808]
Ocepr_0781: ABC transporter related protein [K09810; EC 7.6.2.-]
Ocepr_0635: cytochrome c assembly protein [K02195]
Ocepr_0631: cytochrome c-type biogenesis protein CcmB [K02194]
Ocepr_0630: ABC transporter related protein [K02193; EC 7.6.2.5]
Ocepr_1927: permease YjgP/YjgQ family protein [K07091]
Ocepr_1928: permease YjgP/YjgQ family protein [K11720]
Ocepr_2090: permease YjgP/YjgQ family protein [K11720]
Ocepr_1286: ABC transporter related protein [K06861; EC 7.5.2.5]
Ocepr_1430: ABC-2 type transporter [K19341]
Ocepr_1437: cell division protein FtsX [K09811]
Ocepr_1440: cell division ATP-binding protein FtsE [K09812]
Ocepr_0726: ABC transporter related protein [K18889]
Ocepr_0727: ABC transporter related protein [K18890]
